# Virion - Human immunodeficiency virus - Gracilinanus agilis (agile gracile opossum)
KEGG pathway gas03260
Organism: Gracilinanus agilis (agile gracile opossum) (Eukaryotes > Animals > Mammals > Didelphimorphia)
Projected from a reference pathway through KEGG orthologs, so not all of it need apply to this organism.
Class: Genetic Information Processing > Information processing in viruses

[Genes]
  123250401: C-C chemokine receptor type 5-like [K04180]
  123250421: C-C chemokine receptor type 5-like [K04180]
  CXCR4 (123239333): C-X-C chemokine receptor type 4 [K04189]
  CD4 (123250035): T-cell surface glycoprotein CD4 [K06454]
  CD209 (123232296): CD209 antigen [K06563]
  123256820: CD209 antigen-like protein C [K06563]
